Pyridoxine 5'-phosphate biosynthesis in Chelonobacter oris

Class: Cofactor biosynthesis. Proteins placed by automatic annotation (unreviewed entries).

Sub-pathway: pyridoxine 5'-phosphate from D-erythrose 4-phosphate
Step 3 of 5: phosphoserine transaminase (EC 2.6.1.52). Genes: serC (OA57_03770, A0A0A3ANB5)
  4-(phosphooxy)-L-threonine + 2-oxoglutarate = (R)-3-hydroxy-2-oxo-4-phosphooxybutanoate + L-glutamate [RHEA:16573]
  O-phospho-L-serine + 2-oxoglutarate = 3-phosphooxypyruvate + L-glutamate [RHEA:14329]
